EMBL GEMs Caballeronia zhejiangensis OP 1: Tyrosine metabolism
Organism: Caballeronia zhejiangensis OP 1
6 reactions and 6 genes.
The model file names no subsystems; reactions are grouped by the subsystem or pathway that their identifiers have in BiGG, VMH, KEGG or MetaCyc, so a group may be only a fragment of its pathway.

1. 4 Hydroxyphenylpyruvateoxygen oxidoreductase (34HPPOR), EC 1.13.11.27
   3-(4-Hydroxyphenyl)pyruvate + O2 => CO2 + Homogentisate  (cytosol)
   Genes: hppD

2. Homogentisateoxygen 1 2 oxidoreductase  decyclizing (HGNTOR), EC 1.13.11.5
   O2 + Homogentisate => H+ + 4 Maleylacetoacetate  (cytosol)
   Genes: WP_034472986.1

3. Maleylacetoacetate isomerase (MACACI), EC 5.2.1.2
   4 Maleylacetoacetate => 4 Fumarylacetoacetate  (cytosol)
   Genes: WP_008344977.1

4. Fumarylacetoacetase (FUMAC), EC 3.7.1.2
   H2O + 4 Fumarylacetoacetate => Acetoacetate + Fumarate + H+  (cytosol)
   Genes: WP_008344976.1

5. 5 carboxymethyl 2 hydroxymuconate delta isomerase (5CM2HMUDI), EC 5.3.3.10
   5-Carboxymethyl-2-hydroxymuconate => 5-Carboxy-2-oxohept-3-enedioate  (cytosol)

6. 2-hydroxyhepta-2,4-diene-1,7-dioate isomerase (HHDDI)
   2-Hydroxyhepta-2-4-dienedioate <=> 2-Oxohept-3-ene-1,7-dioate  (cytosol)
   Genes: WP_014194513.1 or WP_034473312.1